Clusters of the STRING functional association network
Organism: Acinetobacter pittii PHEA-2

Transcription regulator HTH, LysR: yeiE, yeaT, cynR, gcvA, ttdR, yhjC, ycaN, rbcR, yafC, ltrA, ttdR-2, alsR, oxyR, ADY81471.1, hvrB, y4mQ, yjiE, nahR-2, gltC-2, ADY81840.1, ADY81852.1, nahR-3, catM, ADY82122.1, yahB, dgdR, yhjC-3, yhjC-4, aaeR, oxyR-2, gltC-3, gltC-4, yhjC-5, yafC-2, ilvY, metR-2, gltC-5, mauR, hcaR, alsR-2, gcvA-2, nac-2, gcvA-3
Transcription regulator HTH, LysR: yeiE, yeaT, cynR, gcvA, ttdR, yhjC, ycaN, rbcR, yafC, ltrA, ttdR-2, alsR, hvrB, y4mQ, gltC-2, ADY81840.1, nahR-3, catM, dgdR, yhjC-3, yhjC-4, aaeR, oxyR-2, gltC-3, gltC-4, yhjC-5, yafC-2, ilvY, metR-2, gltC-5, mauR, hcaR, alsR-2, gcvA-2, nac-2, gcvA-3
Transcription regulator HTH, LysR: yeiE, yeaT, cynR, gcvA, ttdR, yhjC, rbcR, yafC, ltrA, ttdR-2, alsR, hvrB, y4mQ, ADY81840.1, nahR-3, dgdR, yhjC-3, oxyR-2, gltC-3, gltC-4, yhjC-5, yafC-2, ilvY, metR-2, gltC-5, hcaR, alsR-2, gcvA-2, nac-2, gcvA-3
Transcription regulator HTH, LysR: yeaT, cynR, yhjC, rbcR, yafC, ltrA, ttdR-2, alsR, y4mQ, ADY81840.1, nahR-3, yhjC-3, oxyR-2, gltC-3, yhjC-5, yafC-2, ilvY, gltC-5, hcaR, alsR-2, gcvA-2, gcvA-3
Transcription regulator HTH, LysR: cynR, rbcR, yafC, ttdR-2, alsR, y4mQ, ADY81840.1, nahR-3, yhjC-3, oxyR-2, yhjC-5, yafC-2, ilvY, gltC-5, hcaR, alsR-2, gcvA-3
Transcription regulator HTH, LysR: cynR, alsR, ADY81840.1, nahR-3, oxyR-2, yhjC-5, yafC-2, hcaR
LysR substrate binding domain: rbcR, yhjC-3, gltC-5, alsR-2, gcvA-3
Mixed, incl. Succinate dehydrogenase/fumarate reductase flavoprotein, catalytic domain superfamily, and Transketolase C-terminal/Pyruvate-ferredoxin oxidoreductase domain II: iorA, ADY81332.1, citB, ifcA, nac
Cell death, and Domain of unknown function DUF2147: yghU, gltC, cidA, ywbG, hflX, ADY83039.1, lrgB, ADY83041.1
Mixed, incl. Amidohydrolase family, and Enoyl-(Acyl carrier protein) reductase: ycaC, aepA, cpo, ycaN-2, ADY82678.1, ADY82679.1
Mixed, incl. acetyl-CoA carboxylase complex, and Acyl transferase: ADY81392.1, mdcB, mdcC, mdcD, mdcE, mdcG, mdcH, madL, madM, mdcR, ADY82527.1, ydjN, ADY82530.1, ADY82531.1
Mixed, incl. acetyl-CoA carboxylase complex, and Ketone body metabolic process: ADY81392.1, mdcB, mdcC, mdcD, mdcE, mdcG
Mixed, incl. Putative inner membrane exporter, YdcZ, and MatE: ADY80588.1, tagE, ADY80591.1, ADY81149.1, ADY81865.1, ADY81866.1, ADY81867.1, ADY83391.1, norM, ADY83475.1, ADY83480.1, adcK4, norM-2, ADY83891.1, ADY83892.1
Mixed, incl. ADCK3-like domain, and Coproporphyrinogen oxidase activity: ADY83391.1, adcK4, norM-2, ADY83891.1, ADY83892.1
Mixed, incl. Putative inner membrane exporter, YdcZ , and Six-hairpin glycosidase superfamily: ADY80588.1, tagE, ADY80591.1, ADY81149.1, ADY81865.1, ADY81866.1, ADY81867.1
Mostly uncharacterized, incl. META domain, and Protein adenylylation: ADY81076.1, ADY81077.1, ADY81078.1, ADY81499.1, fadL, metR, ADY82196.1, ADY82197.1, ydhP, ADY82798.1, ADY82926.1, ADY82928.1, ADY82929.1
Mixed, incl. META domain, and Protein adenylylation: ADY81499.1, fadL, metR, ADY82798.1, ADY82926.1, ADY82928.1, ADY82929.1
Mixed, incl. Sister chromatid cohesion, and Biotin/lipoate A/B protein ligase family: coaX, birA, ADY80652.1, ADY80653.1, smc, zipA, ligA
Mixed, incl. Protein secretion, and Sel1-like repeat: ADY80940.1, ADY80941.1, ADY80942.1, ADY80943.1, ADY81210.1, ADY81211.1, ADY81212.1, ADY81213.1, ADY81214.1, ADY81215.1, ADY81216.1, ADY81217.1, ADY81218.1, ADY81219.1, ADY81221.1, ADY81222.1, ADY81223.1, ADY81224.1, ADY81225.1, ADY81226.1, ADY81227.1, ADY81228.1, ADY81229.1, ADY81230.1, ADY81231.1, ADY81232.1, ADY81233.1, ADY81234.1, ADY81235.1, motB, ADY81237.1, clpV1, ADY81239.1, ADY81240.1, ADY81241.1, ADY81242.1, ADY81243.1, ybeQ, ttr, ADY81812.1, ADY81872.1, ADY81873.1, ADY81874.1, ADY81875.1, ADY81876.1, ybeQ-2, ADY83273.1, ADY83421.1, ybeQ-3, ADY83591.1, ADY83592.1, ADY83593.1, ADY83594.1, ADY83595.1, ADY83596.1, ADY83597.1, ADY83598.1
Mixed, incl. Protein secretion, and Host cell cytoplasm part: ADY80940.1, ADY80941.1, ADY80942.1, ADY80943.1, ADY81210.1, ADY81211.1, ADY81212.1, ADY81213.1, ADY81214.1, ADY81215.1, ADY81216.1, ADY81217.1, ADY81218.1, ADY81219.1, ADY81221.1, ADY81222.1, ADY81224.1, ADY81225.1, ADY81226.1, ADY81227.1, ADY81228.1, ADY81229.1, ADY81230.1, ADY81231.1, ADY81232.1, ADY81233.1, ADY81234.1, ADY81235.1, motB, ADY81237.1, clpV1, ADY81239.1, ADY81240.1, ADY81241.1, ADY81242.1, ADY81243.1, ADY81872.1, ADY81873.1, ADY81874.1, ADY81875.1, ADY81876.1, ADY83421.1, ADY83591.1, ADY83592.1, ADY83593.1
Mixed, incl. Protein secretion, and Host cell cytoplasm part: ADY80940.1, ADY80941.1, ADY80942.1, ADY80943.1, ADY81218.1, ADY81224.1, ADY81225.1, ADY81226.1, ADY81227.1, ADY81228.1, ADY81229.1, ADY81230.1, ADY81231.1, ADY81232.1, ADY81233.1, ADY81234.1, ADY81235.1, motB, ADY81237.1, clpV1, ADY81239.1, ADY81240.1, ADY81241.1, ADY81242.1, ADY81243.1, ADY81872.1, ADY81873.1, ADY81874.1, ADY81875.1, ADY81876.1, ADY83421.1, ADY83591.1, ADY83592.1, ADY83593.1
Protein secretion, and Host cell cytoplasm part: ADY80940.1, ADY80941.1, ADY80942.1, ADY80943.1, ADY81218.1, ADY81224.1, ADY81225.1, ADY81226.1, ADY81227.1, ADY81228.1, ADY81229.1, ADY81230.1, ADY81231.1, ADY81232.1, ADY81233.1, ADY81234.1, ADY81235.1, motB, clpV1, ADY81239.1, ADY81240.1, ADY81241.1, ADY81243.1, ADY83421.1, ADY83591.1, ADY83592.1, ADY83593.1
Protein secretion, and Clp, repeat (R) domain: ADY81218.1, ADY81225.1, ADY81226.1, ADY81227.1, ADY81228.1, ADY81229.1, ADY81230.1, ADY81232.1, ADY81233.1, ADY81234.1, ADY81235.1, motB, clpV1, ADY81239.1, ADY81240.1, ADY81241.1, ADY81243.1, ADY83421.1, ADY83591.1, ADY83592.1, ADY83593.1
Protein secretion, and Clp, repeat (R) domain: ADY81218.1, ADY81225.1, ADY81226.1, ADY81227.1, ADY81228.1, ADY81229.1, ADY81230.1, clpV1, ADY81239.1, ADY81240.1, ADY81241.1, ADY81243.1, ADY83421.1, ADY83591.1, ADY83592.1, ADY83593.1
Protein secretion, and Clp, repeat (R) domain: ADY81225.1, ADY81226.1, ADY81227.1, ADY81228.1, ADY81229.1, ADY81230.1, clpV1, ADY81239.1, ADY81240.1, ADY81241.1, ADY81243.1
Anti-sigma factor antagonist activity, and Protein secretion: ADY81225.1, ADY81226.1, ADY81227.1, ADY81228.1, ADY81229.1, ADY81230.1
Mixed, incl. Clp, repeat (R) domain, and Hedgehog signalling/DD-peptidase zinc-binding domain superfamily: clpV1, ADY81239.1, ADY81240.1, ADY81241.1, ADY81243.1
Type VI secretion protein IcmF C2-like domain, and OmpA family: ADY81232.1, ADY81233.1, ADY81234.1, ADY81235.1, motB
Signaling receptor binding, and Coiled coil: ADY81872.1, ADY81873.1, ADY81874.1, ADY81875.1, ADY81876.1
Mixed, incl. Transposition, and Phage tail baseplate hub (GPD): ADY81210.1, ADY81211.1, ADY81212.1, ADY81213.1, ADY81214.1, ADY81215.1, ADY81216.1, ADY81217.1
Mixed, incl. Sel1-like repeat, and RNA phosphodiester bond hydrolysis, endonucleolytic: ADY81223.1, ybeQ, ttr, ADY81812.1, ybeQ-2, ADY83273.1, ybeQ-3, ADY83594.1, ADY83595.1, ADY83596.1, ADY83597.1, ADY83598.1
Sel1-like repeat, and Monobactam biosynthesis: ADY81223.1, ybeQ, ttr, ADY81812.1, ybeQ-2, ADY83273.1, ybeQ-3
Mixed, incl. RNA phosphodiester bond hydrolysis, endonucleolytic: ADY83594.1, ADY83595.1, ADY83596.1, ADY83597.1, ADY83598.1
Mixed, incl. Pectin lyase fold/virulence factor, and POTRA domain: ADY81343.1, ADY81791.1, ADY81792.1, fhaB, shlB, ADY81853.1, fhaB-2, shlB-2, ADY81856.1, cyaA-2, ADY81858.1, ADY81859.1, ADY81860.1, menG2, hpaX-3, aprA, ADY82623.1, ADY82624.1, dnaA, rp630, ADY82979.1, psp3, ADY83177.1
Mixed, incl. ESPR domain, and POTRA domain: ADY81791.1, ADY81792.1, fhaB, shlB, ADY81853.1, fhaB-2, shlB-2, ADY81856.1, cyaA-2, ADY81858.1, ADY81859.1, ADY81860.1, menG2, hpaX-3
Mixed, incl. ESPR domain, and POTRA domain: ADY81791.1, ADY81792.1, fhaB, shlB, ADY81853.1, fhaB-2, shlB-2
Base excision repair, and PPIC-type PPIASE domain: nth, rnfB, ADY82875.1, ADY82877.1, mutM, ppiC, crc
Ribonuclease E inhibitor RraA/RraA-like superfamily, and DcaP outer membrane protein: ADY81858.1, ADY81859.1, ADY81860.1, menG2, hpaX-3
Subtilase family, and SGNH hydrolase superfamily: ADY81343.1, aprA, ADY82979.1, psp3, ADY83177.1
Mixed, incl. TonB C terminal, and Lysozyme activity: ADY82144.1, ADY82145.1, ADY82146.1, ADY82147.1, tolA
